# Chromatin organisation > nucleosome remodeling > ISWI chromatin remodeling complexes > ISWI-CDD complex > component DDR

Organism: Capsicum annuum
Source: MapMan bin assignment (PLAZA 5.0)

Genes assigned to this bin (3):
- CAN.G23.15
- CAN.G999.18
- CAN.G990.1

Identifier: 12.4.2.4.1
Parent bin: Chromatin organisation > nucleosome remodeling > ISWI chromatin remodeling complexes > ISWI-CDD complex
